L-threonine biosynthesis in Mycolicibacterium brisbanense

Class: Amino-acid biosynthesis. Proteins placed by automatic annotation (unreviewed entries).

Sub-pathway: L-threonine from L-aspartate
Step 1 of 5: aspartate kinase (EC 2.7.2.4). Genes: RMCB_5508 (A0A117I7A9)
  L-aspartate + ATP = 4-phospho-L-aspartate + ADP [RHEA:23776]
Step 2 of 5: aspartate-semialdehyde dehydrogenase (EC 1.2.1.11). Genes: asd (RMCB_5509, A0A117I7A7)
  L-aspartate 4-semialdehyde + phosphate + NADP(+) = 4-phospho-L-aspartate + NADPH + H(+) [RHEA:24284]
Step 3 of 5: homoserine dehydrogenase (EC 1.1.1.3). Genes: RMCB_0382 (A0A100VUU4)
  L-homoserine + NAD(+) = L-aspartate 4-semialdehyde + NADH + H(+) [RHEA:15757]
  L-homoserine + NADP(+) = L-aspartate 4-semialdehyde + NADPH + H(+) [RHEA:15761]
Step 4 of 5: homoserine kinase (EC 2.7.1.39). Genes: thrB (RMCB_0384, A0A100VUH4)
  L-homoserine + ATP = O-phospho-L-homoserine + ADP + H(+) [RHEA:13985]
Step 5 of 5: threonine synthase (EC 4.2.3.1). Genes: RMCB_0383 (A0A100VUE9)
  O-phospho-L-homoserine + H2O = L-threonine + phosphate [RHEA:10840]
